A KEGG organism pathway
Organism: Halanaeroarchaeum sp. HSR-CO (Prokaryotes > Archaea > Methanobacteriota > Halanaeroarchaeum)
Projected from a reference pathway through KEGG orthologs, so not all of it need apply to this organism.

[Reactions]
L-Glutamate => L-Glutamyl 5-phosphate. ATP + L-Glutamate <=> ADP + L-Glutamyl 5-phosphate (R00239, EC 2.7.2.11). Catalysed by glutamate 5-kinase: proB (HSRCO_2158).
L-Glutamyl 5-phosphate => L-Glutamate 5-semialdehyde. L-Glutamate 5-semialdehyde + Orthophosphate + NADP+ <=> L-Glutamyl 5-phosphate + NADPH + H+ (R03313, EC 1.2.1.41). Catalysed by glutamate-5-semialdehyde dehydrogenase: proA (HSRCO_2159).

This pathway is Carbapenem biosynthesis - Halanaeroarchaeum sp. HSR-CO.
KEGG pathway hahs00332
Class: Metabolism > Biosynthesis of other secondary metabolites
